A KEGG organism pathway
Organism: Cronobacter condimenti (Prokaryotes > Bacteria > Enterobacteria > Cronobacter)
The steps and any description are KEGG's general ones. This genome's genes are matched to them by orthology.

## Reactions
  3-Oxo-OPC8-CoA => OPC6-CoA. OPC6-CoA + Acetyl-CoA <=> CoA + 3-Oxo-OPC8-CoA (R07891, EC 2.3.1.16). Catalysed by acetyl-CoA acyltransferase: fadA (AFK62_01560), fadI (AFK62_13675).
  3-Oxo-OPC6-CoA => OPC4-CoA. OPC4-CoA + Acetyl-CoA <=> CoA + 3-Oxo-OPC6-CoA (R07895, EC 2.3.1.16). Catalysed by acetyl-CoA acyltransferase: fadA, fadI.
  3-Oxo-OPC4-CoA => (+)-7-Isojasmonic acid CoA. (+)-7-Isojasmonic acid CoA + Acetyl-CoA <=> CoA + 3-Oxo-OPC4-CoA (R07899, EC 2.3.1.16). Catalysed by acetyl-CoA acyltransferase: fadA, fadI.
  Phosphatidylcholine => (9Z,12Z,15Z)-Octadecatrienoic acid. Phosphatidylcholine + H2O <=> 1-Acyl-sn-glycero-3-phosphocholine + (9Z,12Z,15Z)-Octadecatrienoic acid (R07859, EC 3.1.1.4). Catalysed by phospholipase A1/A2: AFK62_01440.
  Phosphatidylcholine => (9Z,12Z,15Z)-Octadecatrienoic acid. Phosphatidylcholine + H2O <=> 2-Acyl-sn-glycero-3-phosphocholine + (9Z,12Z,15Z)-Octadecatrienoic acid (R07860, EC 3.1.1.32). Catalysed by phospholipase A1/A2: AFK62_01440.

Name of this pathway: alpha-Linolenic acid metabolism - Cronobacter condimenti
KEGG pathway ccon00592
Class: Metabolism > Lipid metabolism
